A KEGG organism pathway
Organism: Mycobacterium xenopi (Prokaryotes > Bacteria > Actinomycetota > Mycobacterium)
Genes are placed on KEGG's reference pathway by orthology. The organism may not use every step.

[Reaction sequence 1 (genes listed for only part of it)]
1) Pyruvate => (R)-2-Methylmalate. Reaction R07399. No gene is listed for this step.
2) (R)-2-Methylmalate <=> 2-Methylmaleate. (R)-2-Methylmalate <=> 2-Methylmaleate + H2O (R03896, EC 4.2.1.35). Catalysed by 3-isopropylmalate/(R)-2-methylmalate dehydratase large subunit: leuC (MYXE_33840); 3-isopropylmalate/(R)-2-methylmalate dehydratase small subunit: leuD (MYXE_33830).
3) 2-Methylmaleate <=> D-erythro-3-Methylmalate. 2-Methylmaleate + H2O <=> D-erythro-3-Methylmalate (R03898, EC 4.2.1.35). Catalysed by 3-isopropylmalate/(R)-2-methylmalate dehydratase large subunit: leuC; 3-isopropylmalate/(R)-2-methylmalate dehydratase small subunit: leuD.
4) D-erythro-3-Methylmalate <=> 2-Oxobutanoate. 2-Oxobutanoate + CO2 + NADH + H+ <=> D-erythro-3-Methylmalate + NAD+ (R00994, EC 1.1.1.85). Catalysed by 3-isopropylmalate dehydrogenase: leuB (MYXE_33930).

[Further reactions]
- Pyruvate => (S)-2-Acetolactate. (S)-2-Acetolactate + CO2 <=> 2 Pyruvate (R00226, EC 2.2.1.6). Catalysed by acetolactate synthase I/II/III large subunit: ilvX (MYXE_06350), MYXE_06990, ilvB (MYXE_33970), MYXE_39350, MYXE_46300, MYXE_48110; acetolactate synthase I/III small subunit: ilvH (MYXE_33960).
- Itaconate <=> Itaconyl-CoA. ATP + Itaconate + CoA <=> ADP + Orthophosphate + Itaconyl-CoA (R02404, EC 6.2.1.5). Catalysed by succinyl-CoA synthetase alpha subunit: sucD (MYXE_12540); succinyl-CoA synthetase beta subunit: sucC (MYXE_12530).
- Itaconyl-CoA <=> Itaconate. Succinyl-CoA + Itaconate <=> Succinate + Itaconyl-CoA (R02407, EC 2.8.3.-). Catalysed by itaconate CoA-transferase: MYXE_08730, MYXE_10790.
- (S)-2-Methylmalate <=> (3S)-Citramalyl-CoA. Succinyl-CoA + (S)-2-Methylmalate <=> Succinate + (3S)-Citramalyl-CoA (R03154, EC 2.8.3.22). Catalysed by itaconate CoA-transferase: MYXE_08730, MYXE_10790.

The pathway described above: C5-Branched dibasic acid metabolism - Mycobacterium xenopi
KEGG pathway mxe00660
Class: Metabolism > Carbohydrate metabolism
